Methylglyoxal degradation in Trinickia terrae

Class: Secondary metabolite metabolism. Proteins placed by automatic annotation (unreviewed entries).

Sub-pathway: (R)-lactate from methylglyoxal
Step 1 of 2: lactoylglutathione lyase (EC 4.4.1.5). Genes: gloA (FAZ69_12215, A0A4U1I899)
  (R)-S-lactoylglutathione = methylglyoxal + glutathione [RHEA:19069]
Step 2 of 2: hydroxyacylglutathione hydrolase (EC 3.1.2.6). Genes: gloB (FAZ69_29265, A0A4U1HH86)
  an S-(2-hydroxyacyl)glutathione + H2O = a 2-hydroxy carboxylate + glutathione + H(+) [RHEA:21864]
